Sulfur relay system - Candidatus Nitrosocosmicus oleophilus
KEGG pathway taa04122
Organism: Candidatus Nitrosocosmicus oleophilus (Prokaryotes > Archaea > Nitrososphaerota > Nitrosocosmicus)
Projected from a reference pathway through KEGG orthologs, so not all of it need apply to this organism.
Class: Genetic Information Processing > Folding, sorting and degradation

Ubiquitin and ubiquitin-like proteins (Ubls) are signalling messengers that control many cellular functions, such as cell proliferation, apoptosis, and DNA repair. It is suggested that Ub-protein modification evolved from prokaryotic sulfurtransfer systems. Molybdenum cofactor (Moco) and thiamin are sulfur-containing cofactors whose biosynthesis includes a key sulfur transfer step that uses unique sulfur carrier proteins, MoaD and ThiS. Ubiquitin, MoaD, and ThiS are all structurally related proteins whose C-termini are activated through adenylation by homologous E1-like enzymes. s2T biosynthesis may share similar chemistry with Moco and thiamin synthesis. In Saccharomyces cerevisiae, Urm1 and Uba4 function as part of a ubl protein conjugation system, though they have sequence homology to bacterial sulfur-transfer enzymes and the ability to function in sulfur transfer.

[Interactions and regulation (reference wiring, genes placed by orthology)]
- Key: -> activation, -| inhibition, => induced expression, =| repressed expression, --- binding, -+- dissociation, ..> indirect effect, -/- lost interaction, ... state change.
- nifS -> sseA group (sseA, rhdA, cysA_2, cysA_3, NMY3_01368 [TST], NMY3_02436 [TST], NMY3_03101 [TST])
- nifS -> tusA
- moaD/NMY3_03327 [moaD] --- thiF
- nifS -> thiF

[Genes]
- nifS (NMY3_01942): Cysteine desulfurase [K04487; EC 2.8.1.7]
- sseA (NMY3_00464): 3-mercaptopyruvate sulfurtransferase [K01011; EC 2.8.1.1, 2.8.1.2]
- rhdA (NMY3_00902): Thiosulfate sulfurtransferase [K01011; EC 2.8.1.1, 2.8.1.2]
- NMY3_01368: Thiosulfate sulfurtransferase [K01011; EC 2.8.1.1, 2.8.1.2]
- cysA_2 (NMY3_02420): Putative thiosulfate sulfurtransferase [K01011; EC 2.8.1.1, 2.8.1.2]
- NMY3_02436: Putative thiosulfate sulfurtransferase [K01011; EC 2.8.1.1, 2.8.1.2]
- NMY3_03101: Thiosulfate sulfurtransferase [K01011; EC 2.8.1.1, 2.8.1.2]
- cysA_3 (NMY3_03258): Putative thiosulfate sulfurtransferase [K01011; EC 2.8.1.1, 2.8.1.2]
- ttcA (NMY3_03544): tRNA 2-thiocytidine biosynthesis protein TtcA [K14168; EC 2.7.7.-]
- tusA (NMY3_02364): Sulfurtransferase TusA [K04085; EC 2.8.1.-]
- NMY3_01920: hypothetical protein [K00566; EC 2.8.1.13]
- moaD (NMY3_00029): Molybdopterin synthase sulfur carrier subunit [K03636]
- NMY3_03327: ThiS family protein [K03636]
- thiF (NMY3_00485): Sulfur carrier protein ThiS adenylyltransferase [K21029; EC 2.7.7.80]
